UDP-alpha-D-glucuronate biosynthesis in Aquamicrobium aerolatum DSM 21857

Class: Nucleotide-sugar biosynthesis. Proteins placed by automatic annotation (unreviewed entries).

Sub-pathway: UDP-alpha-D-glucuronate from UDP-alpha-D-glucose
Step 1 of 1: UDP-glucose 6-dehydrogenase (EC 1.1.1.22). Genes: SAMN03080618_00445 (A0A1I3I804)
  UDP-alpha-D-glucose + 2 NAD(+) + H2O = UDP-alpha-D-glucuronate + 2 NADH + 3 H(+) [RHEA:23596]
